A KEGG organism pathway
Organism: Anopheles darlingi (American malaria mosquito) (Eukaryotes > Animals > Insects > Diptera)
Projected from a reference pathway through KEGG orthologs, so not all of it need apply to this organism.
Only part of this genome's gene assignments is listed here.

## Interactions and regulation (reference wiring, genes placed by orthology)
- Key: -> activation, -| inhibition, => induced expression, =| repressed expression, --- binding, -+- dissociation, ..> indirect effect, -/- lost interaction, ... state change.
- 125954503 [FADD] -> 125953342 [CASP8]
- HtrA2 -| Diap2
- Septin4 -| Diap2

## Genes
- 125954503: FAS-associated death domain protein [K02373]
- 125953342: caspase 8 [K04398; EC 3.4.22.61]
- Atg6 (125959686): beclin [K08334]
- HtrA2 (125949623): HtrA serine peptidase 2 [K08669; EC 3.4.21.108]
- 125950125: cytochrome c [K08738]
- Bruce (125951264): baculoviral IAP repeat-containing protein 6 (apollon) [K10586; EC 2.3.2.23]
- Diap2 (125956291): baculoviral IAP repeat-containing protein 2/3 [K16060]
- wgn (125948141): wengen [K16679]
- Septin4 (125954135): septin 4 [K16943]
- Dronc (125951602): caspase Dronc [K20009; EC 3.4.22.-]

This pathway is Apoptosis - multiple species - Anopheles darlingi (American malaria mosquito).
KEGG pathway adar04215
Class: Cellular Processes > Cell growth and death

Apoptosis is an evolutionarily conserved process used by multicellular organisms to developmentally regulate cell number or to eliminate cells that are potentially detrimental to the organism. The major players are caspases, caspase inhibitors, members of the Bcl-2 family of pro- and anti-apoptotic proteins and adaptors of the Ced-4/APAF-1 type. Mammals, by comparison with Caenorhabditis and Drosophila, exhibit highly complex extrinsic and intrinsic pathways for apoptosis induction. However, recent analyses of whole genome sequences from cnidarians (e.g. Hydra) suggest that the caspase and Bcl-2 families were already highly complex in cnidarians and that Caenorhabditis and Drosophila lost many of the genes involved in apoptosis.
